DNA replication - Symphalangus syndactylus (siamang)
KEGG pathway ssyn03030
Organism: Symphalangus syndactylus (siamang) (Eukaryotes > Animals > Mammals > Primates)
Derived from the reference map by orthology, which does not show that the pathway is active here.
Class: Genetic Information Processing > Replication and repair

A complex network of interacting proteins and enzymes is required for DNA replication. Generally, DNA replication follows a multistep enzymatic pathway. At the DNA replication fork, a DNA helicase (DnaB or MCM complex) precedes the DNA synthetic machinery and unwinds the duplex parental DNA in cooperation with the SSB or RPA. On the leading strand, replication occurs continuously in a 5 to 3 direction, whereas on the lagging strand, DNA replication occurs discontinuously by synthesis and joining of short Okazaki fragments. In prokaryotes, the leading strand replication apparatus consists of a DNA polymerase (pol III core), a sliding clamp (beta), and a clamp loader (gamma delta complex). The DNA primase (DnaG) is needed to form RNA primers. Normally, during replication of the lagging-strand DNA template, an RNA primer is removed either by an RNase H or by the 5 to 3 exonuclease activity of DNA pol I, and the DNA ligase joins the Okazaki fragments. In eukaryotes, three DNA polymerases (alpha, delta, and epsilon) have been identified. DNA primase forms a permanent complex with DNA polymerase alpha. PCNA and RFC function as a clamp and a clamp loader. FEN 1 and RNase H1 remove the RNA from the Okazaki fragments and DNA ligase I joins the DNA.

Genes
* MCM5 (129467841): DNA replication licensing factor MCM5 [K02209; EC 5.6.2.3]
* MCM7 (129489589): DNA replication licensing factor MCM7 [K02210; EC 5.6.2.3]
* MCM4 (129486487): DNA replication licensing factor MCM4 [K02212; EC 5.6.2.3]
* POLA1 (129476478): DNA polymerase alpha subunit A [K02320; EC 2.7.7.7]
* POLA2 (129467820): DNA polymerase alpha subunit B [K02321]
* POLE (129460364): DNA polymerase epsilon subunit 1 [K02324; EC 2.7.7.7]
* POLE2 (129487935): DNA polymerase epsilon subunit 2 [K02325; EC 2.7.7.7]
* POLE3 (129479007): DNA polymerase epsilon subunit 3 [K02326; EC 2.7.7.7]
* POLD1 (129460934): DNA polymerase delta subunit 1 [K02327; EC 2.7.7.7]
* POLD2 (129489971): DNA polymerase delta subunit 2 [K02328]
* MCM2 (129471250): DNA replication licensing factor MCM2 [K02540; EC 5.6.2.3]
* MCM3 (129473699): DNA replication licensing factor MCM3 [K02541; EC 5.6.2.3]
* MCM6 (129472412): DNA replication licensing factor MCM6 [K02542; EC 5.6.2.3]
* PRIM1 (129465985): DNA primase small subunit [K02684; EC 2.7.7.102]
* PRIM2 (129472875): DNA primase large subunit [K02685]
* 129459418: single-strand DNA-binding protein [K03111]
* 129469793: single-strand DNA-binding protein [K03111]
* SSBP1 (129485098): single-strand DNA-binding protein [K03111]
* 129462997: ribonuclease HI [K03469; EC 3.1.26.4]
* RNASEH1 (129467797): ribonuclease HI [K03469; EC 3.1.26.4]
* POLD3 (129484619): DNA polymerase delta subunit 3 [K03504]
* POLD4 (129478195): DNA polymerase delta subunit 4 [K03505]
* POLE4 (129462442): DNA polymerase epsilon subunit 4 [K03506; EC 2.7.7.7]
* FEN1 (129485195): flap endonuclease-1 [K04799; EC 3.1.-.-]
* PCNA (129474891): proliferating cell nuclear antigen [K04802]
* 129475298: proliferating cell nuclear antigen [K04802]
* RPA1 (129470543): replication factor A1 [K07466]
* RPA2 (129472023): replication factor A2 [K10739]
* RPA3 (129479465): replication factor A3 [K10740]
* RPA4 (129476470): replication factor A4 [K10741]
* 129480121: DNA replication ATP-dependent helicase/nuclease Dna2 [K10742; EC 5.6.2.3, 3.1.-.-]
* DNA2 (129480565): DNA replication ATP-dependent helicase/nuclease Dna2 [K10742; EC 5.6.2.3, 3.1.-.-]
* RNASEH2A (129459469): ribonuclease H2 subunit A [K10743; EC 3.1.26.4]
* RNASEH2B (129463524): ribonuclease H2 subunit B [K10744]
* RNASEH2C (129470596): ribonuclease H2 subunit C [K10745]
* LIG1 (129459270): DNA ligase 1 [K10747; EC 6.5.1.1, 6.5.1.6, 6.5.1.7]
* RFC1 (129464778): replication factor C subunit 1 [K10754]
* RFC2 (129489767): replication factor C subunit 2/4 [K10755]
* RFC4 (134732979): replication factor C subunit 2/4 [K10755]
* RFC5 (129459201): replication factor C subunit 3/5 [K10756]
* RFC3 (129463515): replication factor C subunit 3/5 [K10756]
